Organism: Actinidia chinensis
Source: MapMan bin assignment (PLAZA 5.0)

Genes assigned to this bin (2):
- Actinidia22406
- Actinidia33680

MapMan bin: Protein biosynthesis > ribosome biogenesis > large ribosomal subunit (LSU) > LSU proteome > component RPL6
Identifier: 17.1.2.1.4
Parent bin: Protein biosynthesis > ribosome biogenesis > large ribosomal subunit (LSU) > LSU proteome
